Vitamin B6 metabolism - Apteryx rowi (Okarito brown kiwi)
KEGG pathway arow00750
Organism: Apteryx rowi (Okarito brown kiwi) (Eukaryotes > Animals > Birds > Palaeognathae)
Genes are placed on KEGG's reference pathway by orthology. The organism may not use every step.
Class: Metabolism > Metabolism of cofactors and vitamins

Reactions
- 2-Oxo-3-hydroxy-4-phosphobutanoate <=> O-Phospho-4-hydroxy-L-threonine. O-Phospho-4-hydroxy-L-threonine + 2-Oxoglutarate <=> 2-Oxo-3-hydroxy-4-phosphobutanoate + L-Glutamate (R05085, EC 2.6.1.52). Catalysed by phosphoserine aminotransferase: PSAT1 (112965402).
- Pyridoxal => Pyridoxal phosphate. ATP + Pyridoxal <=> ADP + Pyridoxal phosphate (R00174, EC 2.7.1.35). Catalysed by pyridoxine kinase: PDXK (112968444).
- Pyridoxal phosphate => Pyridoxal. Pyridoxal phosphate + H2O <=> Pyridoxal + Orthophosphate (R00173, EC 3.1.3.74). Catalysed by pyridoxal phosphatase: PDXP (112969321); pyridoxal phosphate phosphatase PHOSPHO2: PHOSPHO2 (112963916).
- Pyridoxal => 4-Pyridoxate. Pyridoxal + Oxygen + H2O <=> 4-Pyridoxate + Hydrogen peroxide (R01709, EC 1.2.3.1). Catalysed by aldehyde oxidase: 112969295, 112969296.
- Pyridoxine => Pyridoxine phosphate. ATP + Pyridoxine <=> ADP + Pyridoxine phosphate (R01909, EC 2.7.1.35). Catalysed by pyridoxine kinase: PDXK.
- Pyridoxine phosphate => Pyridoxine. Pyridoxine + Orthophosphate <=> Pyridoxine phosphate + H2O (R01911, EC 3.1.3.74). Catalysed by pyridoxal phosphatase: PDXP; pyridoxal phosphate phosphatase PHOSPHO2: PHOSPHO2.
- Pyridoxamine => Pyridoxamine phosphate. ATP + Pyridoxamine <=> ADP + Pyridoxamine phosphate (R02493, EC 2.7.1.35). Catalysed by pyridoxine kinase: PDXK.
- Pyridoxamine phosphate => Pyridoxamine. Pyridoxamine + Orthophosphate <=> Pyridoxamine phosphate + H2O (R02494, EC 3.1.3.74). Catalysed by pyridoxal phosphatase: PDXP; pyridoxal phosphate phosphatase PHOSPHO2: PHOSPHO2.
